Pyruvate metabolism in Paeniclostridium sordellii R32977
Subsystem of AGORA2 Paeniclostridium sordellii R32977, a genome-scale metabolic model of Paeniclostridium sordellii R32977, version 2.01. It holds 18 reactions and 21 genes.
Reactions are grouped by the subsystem they have in other AGORA2 strains.

reaction | equation | compartment | EC | gene rule | PMID
AACGLYDH: aldehyde dehydrogenase (aminoacetaldehyde, nad[c]) | Aminoacetaldehyde + Water + Nicotinamide adenine dinucleotide ⇌ Glycine + 2 proton + Nicotinamide adenine dinucleotide - reduced | cytoplasm | 1.2.1.3 | Paeniclostridium_sordellii_R32977__.RAST.CDS.754 | -
ACALD: acetaldehyde dehydrogenase (acetylating) | Acetaldehyde + Coenzyme A + Nicotinamide adenine dinucleotide ⇌ Acetyl-CoA + proton + Nicotinamide adenine dinucleotide - reduced | cytoplasm | 1.2.1.10 | Paeniclostridium_sordellii_R32977__.RAST.CDS.2885 | -
ACCOACL: Acetyl-CoA:carbon-dioxide ligase (ADP-forming) | Acetyl-CoA + Carboxybiotin-carboxyl-carrier protein → Holocarboxylase (biotin covalent bound to Lys residue of apoC) + Malonyl-CoA | cytoplasm | 6.4.1.2 | (Paeniclostridium_sordellii_R32977__.RAST.CDS.279 or Paeniclostridium_sordellii_R32977__.RAST.CDS.1663) and (Paeniclostridium_sordellii_R32977__.RAST.CDS.279 or Paeniclostridium_sordellii_R32977__.RAST.CDS.1664) | -
POR4: Pyruvate-flavodoxin oxidoreductase (EC 1.2.7.-) | Acetyl-CoA + Carbon dioxide + Reduced ferredoxin ⇌ Coenzyme A + Oxidized ferredoxin + proton + Pyruvate | cytoplasm | 1.2.7.1 | Paeniclostridium_sordellii_R32977__.RAST.CDS.2624 or Paeniclostridium_sordellii_R32977__.RAST.CDS.1052 | -
LDH_D: D-Lactate Dehydrogenase | D-lactate + Nicotinamide adenine dinucleotide ⇌ proton + Nicotinamide adenine dinucleotide - reduced + Pyruvate | cytoplasm | 1.1.1.28 | Paeniclostridium_sordellii_R32977__.RAST.CDS.2898 | -
PFL: pyruvate formate lyase | Coenzyme A + Pyruvate → Acetyl-CoA + Formate | cytoplasm | 2.3.1.54 | Paeniclostridium_sordellii_R32977__.RAST.CDS.2983 or Paeniclostridium_sordellii_R32977__.RAST.CDS.1170 or Paeniclostridium_sordellii_R32977__.RAST.CDS.367 or Paeniclostridium_sordellii_R32977__.RAST.CDS.2982 or Paeniclostridium_sordellii_R32977__.RAST.CDS.1169 | -
PTAr: phosphotransacetylase | Acetyl-CoA + hydrogenphosphate ⇌ Acetyl phosphate + Coenzyme A | cytoplasm | 2.3.1.8 | - | -
ACKr: acetate kinase | Acetate + ATP ⇌ Acetyl phosphate + ADP | cytoplasm | 2.7.2.1 | Paeniclostridium_sordellii_R32977__.RAST.CDS.2539 | -
ALCD19: alcohol dehydrogenase (glycerol) | D-Glyceraldehyde + proton + Nicotinamide adenine dinucleotide - reduced ⇌ Glycerol + Nicotinamide adenine dinucleotide | cytoplasm | 1.1.1.1 | Paeniclostridium_sordellii_R32977__.RAST.CDS.1377 or Paeniclostridium_sordellii_R32977__.RAST.CDS.2885 | -
ALCD4: alcohol dehydrogenase (butanol) | butanol + Nicotinamide adenine dinucleotide ⇌ Butanal + proton + Nicotinamide adenine dinucleotide - reduced | cytoplasm | 1.1.1.- | unknown gene and Paeniclostridium_sordellii_R32977__.RAST.CDS.1932 | -
D_LACD: D-Lactate dehydrogenase irreversible | 2 Ferricytochrome c + D-lactate → 2 Ferrocytochrome C + 2 proton + Pyruvate | cytoplasm | 1.1.2.4, 1.1.2.5 | Paeniclostridium_sordellii_R32977__.RAST.CDS.2898 | -
LDH_D2: D-lactate dehydrogenase | D-lactate + Ubiquinone-8 → Pyruvate + Ubiquinol-8 | cytoplasm | 1.1.2.4 | Paeniclostridium_sordellii_R32977__.RAST.CDS.2898 | -
L_LACD: L-Lactate dehydrogenase, irreversible | 2 Ferricytochrome c + L-lactate → 2 Ferrocytochrome C + 2 proton + Pyruvate | cytoplasm | - | Paeniclostridium_sordellii_R32977__.RAST.CDS.2707 or Paeniclostridium_sordellii_R32977__.RAST.CDS.1539 | -
L_LACD2: L-Lactate dehydrogenase (ubiquinone) | L-lactate + Ubiquinone-8 → Pyruvate + Ubiquinol-8 | cytoplasm | 1.1.2.3 | Paeniclostridium_sordellii_R32977__.RAST.CDS.2707 or Paeniclostridium_sordellii_R32977__.RAST.CDS.1539 | -
L_LACD3: L-Lactate dehydrogenase (menaquinone) | L-lactate + Menaquinone 8 → Menaquinol 8 + Pyruvate | cytoplasm | 1.1.2.3 | Paeniclostridium_sordellii_R32977__.RAST.CDS.2707 or Paeniclostridium_sordellii_R32977__.RAST.CDS.1539 | -
ME2: Malic Enzyme (NADP) | L-malate + Nicotinamide adenine dinucleotide phosphate → Carbon dioxide + Nicotinamide adenine dinucleotide phosphate - reduced + Pyruvate | cytoplasm | 1.1.1.40 | Paeniclostridium_sordellii_R32977__.RAST.CDS.3401 | -
MGSA: Methylglyoxal Synthase | Dihydroxyacetone phosphate → methylglyoxal + hydrogenphosphate | cytoplasm | 4.2.3.3 | Paeniclostridium_sordellii_R32977__.RAST.CDS.1026 | -
LGTHL: Lactoylglutathione Lyase | Reduced glutathione + methylglyoxal → (R)-S-lactoylglutathionate(1-) | cytoplasm | 4.4.1.5 | Paeniclostridium_sordellii_R32977__.RAST.CDS.2141 | -

Genes: Paeniclostridium_sordellii_R32977__.RAST.CDS.754, Paeniclostridium_sordellii_R32977__.RAST.CDS.2885, Paeniclostridium_sordellii_R32977__.RAST.CDS.279, Paeniclostridium_sordellii_R32977__.RAST.CDS.1663, Paeniclostridium_sordellii_R32977__.RAST.CDS.1664, Paeniclostridium_sordellii_R32977__.RAST.CDS.2539, Paeniclostridium_sordellii_R32977__.RAST.CDS.1377, Paeniclostridium_sordellii_R32977__.RAST.CDS.1932, Paeniclostridium_sordellii_R32977__.RAST.CDS.2898, Paeniclostridium_sordellii_R32977__.RAST.CDS.2141, Paeniclostridium_sordellii_R32977__.RAST.CDS.2707, Paeniclostridium_sordellii_R32977__.RAST.CDS.1539, Paeniclostridium_sordellii_R32977__.RAST.CDS.3401, Paeniclostridium_sordellii_R32977__.RAST.CDS.1026, Paeniclostridium_sordellii_R32977__.RAST.CDS.2983, Paeniclostridium_sordellii_R32977__.RAST.CDS.1170, Paeniclostridium_sordellii_R32977__.RAST.CDS.367, Paeniclostridium_sordellii_R32977__.RAST.CDS.2982, Paeniclostridium_sordellii_R32977__.RAST.CDS.1169, Paeniclostridium_sordellii_R32977__.RAST.CDS.2624, Paeniclostridium_sordellii_R32977__.RAST.CDS.1052